EMBL GEMs Nitrospina gracilis 3 211: Cell Envelope Biosynthesis
Organism: Nitrospina gracilis 3 211
106 reactions and 35 genes.
The model file names no subsystems; reactions are grouped by the subsystem or pathway that their identifiers have in BiGG, VMH, KEGG or MetaCyc, so a group may be only a fragment of its pathway.

reaction | equation | compartment | EC | gene rule | PMID
3-oxoacyl-[acyl-carrier-protein] reductase (n-C4:0) | Acetoacetyl-ACP + H+ + NADPH <-> (3R)-3-Hydroxyacyl-[acyl-carrier protein] + NADP+ | cytosol | 1.1.1.100 | WP_005010562.1 | -
3-hydroxyacyl-[acyl-carrier-protein] dehydratase (n-C4:0) | (3R)-3-Hydroxyacyl-[acyl-carrier protein] -> But-2-enoyl-[acyl-carrier protein] + H2O | cytosol | 4.2.1.58 | WP_005006109.1 | -
Enoyl-[acyl-carrier-protein] reductase (NADH) (n-C4:0) | But-2-enoyl-[acyl-carrier protein] + H+ + NADH -> Butyryl-ACP (n-C4:0ACP) + NAD+ | cytosol | 2.3.1.- | WP_084603951.1 | -
3-oxoacyl-[acyl-carrier-protein] synthase (n-C6:0) | Butyryl-ACP (n-C4:0ACP) + H+ + Malonyl-[acyl-carrier protein] -> 3-Oxohexanoyl-[acyl-carrier protein] + Acyl carrier protein + CO2 | cytosol | 2.3.1.86 | WP_005007463.1 or WP_042251114.1 or WP_042251116.1 | -
3-oxoacyl-[acyl-carrier-protein] reductase (n-C6:0) | 3-Oxohexanoyl-[acyl-carrier protein] + H+ + NADPH <-> (R)-3-Hydroxyhexanoyl-[acyl-carrier protein] + NADP+ | cytosol | 2.3.1.86 | WP_005010562.1 | -
3-hydroxyacyl-[acyl-carrier-protein] dehydratase (n-C6:0) | (R)-3-Hydroxyhexanoyl-[acyl-carrier protein] -> H2O + Trans-Hex-2-enoyl-[acyl-carrier protein] | cytosol | 4.2.1.59 | WP_005006109.1 | -
Enoyl-[acyl-carrier-protein] reductase (NADH) (n-C6:0) | H+ + NADH + Trans-Hex-2-enoyl-[acyl-carrier protein] -> Hexanoyl-ACP (n-C6:0ACP) + NAD+ | cytosol | 2.3.1.- | WP_084603951.1 | -
3-oxoacyl-[acyl-carrier-protein] synthase (n-C8:0) | H+ + Hexanoyl-ACP (n-C6:0ACP) + Malonyl-[acyl-carrier protein] -> 3-Oxooctanoyl-[acyl-carrier protein] + Acyl carrier protein + CO2 | cytosol | 2.3.1.86 | WP_005007463.1 or WP_042251114.1 or WP_042251116.1 | -
3-oxoacyl-[acyl-carrier-protein] reductase (n-C8:0) | 3-Oxooctanoyl-[acyl-carrier protein] + H+ + NADPH <-> (R)-3-Hydroxyoctanoyl-[acyl-carrier protein] + NADP+ | cytosol | 2.3.1.86 | WP_005010562.1 | -
3-hydroxyacyl-[acyl-carrier-protein] dehydratase (n-C8:0) | (R)-3-Hydroxyoctanoyl-[acyl-carrier protein] -> H2O + Trans-Oct-2-enoyl-[acyl-carrier protein] | cytosol | 4.2.1.59 | WP_005006109.1 | -
Enoyl-[acyl-carrier-protein] reductase (NADH) (n-C8:0) | H+ + NADH + Trans-Oct-2-enoyl-[acyl-carrier protein] -> NAD+ + Octanoyl-ACP (n-C8:0ACP) | cytosol | 2.3.1.- | WP_084603951.1 | -
3-oxoacyl-[acyl-carrier-protein] synthase (n-C10:0) | H+ + Malonyl-[acyl-carrier protein] + Octanoyl-ACP (n-C8:0ACP) -> 3-Oxodecanoyl-[acyl-carrier protein] + Acyl carrier protein + CO2 | cytosol | 2.3.1.86 | WP_005007463.1 or WP_042251114.1 or WP_042251116.1 | -
3-oxoacyl-[acyl-carrier-protein] reductase (n-C10:0) | 3-Oxodecanoyl-[acyl-carrier protein] + H+ + NADPH <-> (R)-3-Hydroxydecanoyl-[acyl-carrier protein] + NADP+ | cytosol | 2.3.1.86 | WP_005010562.1 | -
3-hydroxyacyl-[acyl-carrier-protein] dehydratase (n-C10:0) | (R)-3-Hydroxydecanoyl-[acyl-carrier protein] -> H2O + Trans-Dec-2-enoyl-[acyl-carrier protein] | cytosol | 4.2.1.59 | WP_005006109.1 | -
Enoyl-[acyl-carrier-protein] reductase (NADH) (n-C10:0) | H+ + NADH + Trans-Dec-2-enoyl-[acyl-carrier protein] -> Decanoyl-ACP (n-C10:0ACP) + NAD+ | cytosol | 2.3.1.- | WP_084603951.1 | -
3-oxoacyl-[acyl-carrier-protein] synthase (n-C12:0) | Decanoyl-ACP (n-C10:0ACP) + H+ + Malonyl-[acyl-carrier protein] -> 3-Oxododecanoyl-[acyl-carrier protein] + Acyl carrier protein + CO2 | cytosol | 2.3.1.86 | WP_005007463.1 or WP_042251114.1 or WP_042251116.1 | -
3-oxoacyl-[acyl-carrier-protein] reductase (n-C12:0) | 3-Oxododecanoyl-[acyl-carrier protein] + H+ + NADPH <-> (R)-3-Hydroxydodecanoyl-[acyl-carrier protein] + NADP+ | cytosol | 2.3.1.86 | WP_005010562.1 | -
3-hydroxyacyl-[acyl-carrier-protein] dehydratase (n-C12:0) | (R)-3-Hydroxydodecanoyl-[acyl-carrier protein] -> H2O + Trans-Dodec-2-enoyl-[acyl-carrier protein] | cytosol | 4.2.1.59 | WP_005006109.1 | -
Enoyl-[acyl-carrier-protein] reductase (NADH) (n-C12:0) | H+ + NADH + Trans-Dodec-2-enoyl-[acyl-carrier protein] -> Dodecanoyl-ACP (n-C12:0ACP) + NAD+ | cytosol | 2.3.1.- | WP_084603951.1 | -
3-oxoacyl-[acyl-carrier-protein] synthase (n-C14:0) | Dodecanoyl-ACP (n-C12:0ACP) + H+ + Malonyl-[acyl-carrier protein] -> 3-Oxotetradecanoyl-[acyl-carrier protein] + Acyl carrier protein + CO2 | cytosol | 2.3.1.86 | WP_005007463.1 or WP_042251114.1 or WP_042251116.1 | -
3-oxoacyl-[acyl-carrier-protein] reductase (n-C14:0) | 3-Oxotetradecanoyl-[acyl-carrier protein] + H+ + NADPH <-> (R)-3-Hydroxytetradecanoyl-[acyl-carrier protein] + NADP+ | cytosol | 2.3.1.86 | WP_005010562.1 | -
3-hydroxyacyl-[acyl-carrier-protein] dehydratase (n-C14:0) | (R)-3-Hydroxytetradecanoyl-[acyl-carrier protein] -> H2O + Trans-Tetradec-2-enoyl-[acyl-carrier protein] | cytosol | 4.2.1.59 | WP_005006109.1 | -
Enoyl-[acyl-carrier-protein] reductase (NADH) (n-C14:0) | H+ + NADH + Trans-Tetradec-2-enoyl-[acyl-carrier protein] -> Myristoyl-ACP (n-C14:0ACP) + NAD+ | cytosol | 2.3.1.- | WP_084603951.1 | -
3-oxoacyl-[acyl-carrier-protein] synthase (n-C16:0) | H+ + Malonyl-[acyl-carrier protein] + Myristoyl-ACP (n-C14:0ACP) -> 3-Oxohexadecanoyl-[acyl-carrier protein] + Acyl carrier protein + CO2 | cytosol | 2.3.1.86 | WP_005007463.1 or WP_042251114.1 or WP_042251116.1 | -
3-oxoacyl-[acyl-carrier-protein] reductase (n-C16:0) | 3-Oxohexadecanoyl-[acyl-carrier protein] + H+ + NADPH <-> R-3-hydroxypalmitoyl-[acyl-carrier protein] + NADP+ | cytosol | 2.3.1.86 | WP_005010562.1 | -
3-hydroxyacyl-[acyl-carrier-protein] dehydratase (n-C16:0) | R-3-hydroxypalmitoyl-[acyl-carrier protein] -> H2O + Trans-Hexadec-2-enoyl-[acyl-carrier protein] | cytosol | 4.2.1.59 | WP_005006109.1 | -
Enoyl-[acyl-carrier-protein] reductase (NADH) (n-C16:0) | H+ + NADH + Trans-Hexadec-2-enoyl-[acyl-carrier protein] -> NAD+ + Palmitoyl-ACP (n-C16:0ACP) | cytosol | 1.3.1.9 | WP_084603951.1 | -
3-oxoacyl-[acyl-carrier-protein] synthase (n-C18:0) | H+ + Malonyl-[acyl-carrier protein] + Palmitoyl-ACP (n-C16:0ACP) -> 3-Oxooctadecanoyl-[acyl-carrier protein] + Acyl carrier protein + CO2 | cytosol | 2.3.1.41 | WP_005007463.1 or WP_042251114.1 or WP_042251116.1 | -
3-oxoacyl-[acyl-carrier-protein] reductase (n-C18:0) | 3-Oxooctadecanoyl-[acyl-carrier protein] + H+ + NADPH <-> (R)-3-Hydroxyoctadecanoyl-[acyl-carrier protein] + NADP+ | cytosol | 1.1.1.100 | WP_005010562.1 | -
3-hydroxyacyl-[acyl-carrier-protein] dehydratase (n-C18:0) | (R)-3-Hydroxyoctadecanoyl-[acyl-carrier protein] -> H2O + Trans-octadec-2-enoyl-[acyl-carrier protein] | cytosol | 4.2.1.61 | WP_005006109.1 | -
Enoyl-[acyl-carrier-protein] reductase (NADH) (n-C18:0) | H+ + NADH + Trans-octadec-2-enoyl-[acyl-carrier protein] -> NAD+ + Octadecanoyl-ACP (n-C18:0ACP) | cytosol | 1.3.1.9 | WP_084603951.1 | -
Enoyl-[acyl-carrier-protein] reductase (NADPH) (n-C18:0) | H+ + NADPH + Trans-octadec-2-enoyl-[acyl-carrier protein] -> NADP+ + Octadecanoyl-ACP (n-C18:0ACP) | cytosol | 1.3.1.10 | WP_084603951.1 | -
Acyl-[acyl-carrier-protein] synthetase (n-C14:0) | Acyl carrier protein + ATP + Tetradecanoate (n-C14:0) -> AMP + Myristoyl-ACP (n-C14:0ACP) + Diphosphate | cytosol | 6.2.1.20 | WP_005010111.1 or (WP_005010111.1 and WP_005010561.1) | -
Acyl-[acyl-carrier-protein] synthetase  (n-C14:1) | Acyl carrier protein + ATP + Tetradecenoate (n-C14:1) -> AMP + Diphosphate + Cis-tetradec-7-enoyl-[acyl-carrier protein] (n-C14:1) | cytosol | 6.2.1.20 | WP_005010111.1 or (WP_005010111.1 and WP_005010561.1) | -
3-oxoacyl-[acyl-carrier-protein] synthase (n-C16:1) | H+ + Malonyl-[acyl-carrier protein] + Cis-tetradec-7-enoyl-[acyl-carrier protein] (n-C14:1) -> 3-oxo-cis-palm-9-eoyl-[acyl-carrier protein] + Acyl carrier protein + CO2 | cytosol | 2.3.1.41 | WP_005007463.1 or WP_042251114.1 or WP_042251116.1 | -
3-oxoacyl-[acyl-carrier-protein] reductase (n-C16:1) | 3-oxo-cis-palm-9-eoyl-[acyl-carrier protein] + H+ + NADPH -> (R)-3-hydroxy-cis-palm-9-eoyl-[acyl-carrier protein] + NADP+ | cytosol | 1.1.1.100 | WP_005010562.1 | -
3-hydroxyacyl-[acyl-carrier-protein] dehydratase (n-C16:1) | (R)-3-hydroxy-cis-palm-9-eoyl-[acyl-carrier protein] -> H2O + Trans-3-cis-9-palmitoleoyl-[acyl-carrier protein] | cytosol | 4.2.1.61 | WP_005006109.1 | -
Enoyl-[acyl-carrier-protein] reductase (NADH) (n-C16:1) | H+ + NADH + Trans-3-cis-9-palmitoleoyl-[acyl-carrier protein] -> Cis-hexadec-9-enoyl-[acyl-carrier protein] (n-C16:1) + NAD+ | cytosol | 1.3.1.9 | WP_084603951.1 | -
3-oxoacyl-[acyl-carrier-protein] synthase (n-C18:1) | H+ + Cis-hexadec-9-enoyl-[acyl-carrier protein] (n-C16:1) + Malonyl-[acyl-carrier protein] -> 3-oxo-cis-vacc-11-enoyl-[acyl-carrier protein] + Acyl carrier protein + CO2 | cytosol | 2.3.1.179 | WP_005007463.1 or WP_042251114.1 or WP_042251116.1 | -
3-oxoacyl-[acyl-carrier-protein] reductase (n-C18:1) | 3-oxo-cis-vacc-11-enoyl-[acyl-carrier protein] + H+ + NADPH -> (R)-3-hydroxy-cis-vacc-11-enoyl-[acyl-carrier protein] + NADP+ | cytosol | 1.1.1.100 | WP_005010562.1 | -
3-hydroxyacyl-[acyl-carrier-protein] dehydratase (n-C18:1) | (R)-3-hydroxy-cis-vacc-11-enoyl-[acyl-carrier protein] -> H2O + Trans-3-cis-11-vacceoyl-[acyl-carrier protein] | cytosol | 4.2.1.61 | WP_005006109.1 | -
Enoyl-[acyl-carrier-protein] reductase (NADH) (n-C18:1) | H+ + NADH + Trans-3-cis-11-vacceoyl-[acyl-carrier protein] -> NAD+ + Cis-octadec-11-enoyl-[acyl-carrier protein] (n-C18:1) | cytosol | 1.3.1.9 | WP_084603951.1 | -
Enoyl-[acyl-carrier-protein] reductase (NADPH) (n-C18:1) | H+ + NADPH + Trans-3-cis-11-vacceoyl-[acyl-carrier protein] -> NADP+ + Cis-octadec-11-enoyl-[acyl-carrier protein] (n-C18:1) | cytosol | 1.3.1.10 | WP_084603951.1 | -
Acyl-[acyl-carrier-protein] synthetase  (n-C16:0) | Acyl carrier protein + ATP + Hexadecanoate (n-C16:0) -> AMP + Palmitoyl-ACP (n-C16:0ACP) + Diphosphate | cytosol | 6.2.1.20 | WP_005010111.1 or (WP_005010111.1 and WP_005010561.1) | -
Acyl-[acyl-carrier-protein] synthetase  (n-C16:1) | Acyl carrier protein + ATP + Hexadecenoate (n-C16:1) -> AMP + Cis-hexadec-9-enoyl-[acyl-carrier protein] (n-C16:1) + Diphosphate | cytosol | - | WP_005010111.1 or (WP_005010111.1 and WP_005010561.1) | -
Acyl-[acyl-carrier-protein] synthetase  (n-C18:1) | Acyl carrier protein + ATP + Octadecenoate (n-C18:1) -> AMP + Cis-octadec-11-enoyl-[acyl-carrier protein] (n-C18:1) + Diphosphate | cytosol | - | WP_005010111.1 or (WP_005010111.1 and WP_005010561.1) | -
Acyl-[acyl-carrier-protein] synthetase  (n-C18:0) | Acyl carrier protein + ATP + Octadecanoate (n-C18:0) -> AMP + Octadecanoyl-ACP (n-C18:0ACP) + Diphosphate | cytosol | 6.2.1.20 | WP_005010111.1 and WP_005010561.1 | -
Acyl-[acyl-carrier-protein] synthetase  (n-C12:0) | Acyl carrier protein + ATP + Dodecanoate (n-C12:0) -> AMP + Dodecanoyl-ACP (n-C12:0ACP) + Diphosphate | cytosol | 6.2.1. | WP_005010111.1 and WP_005010561.1 | -
Acyl-[acyl-carrier-protein] synthetase  (n-C10:0) | Acyl carrier protein + ATP + Decanoate (n-C10:0) -> AMP + Decanoyl-ACP (n-C10:0ACP) + Diphosphate | cytosol | 6.2.1.20 | WP_005010111.1 and WP_005010561.1 | -
Acyl-[acyl-carrier-protein] synthetase  (n-C8:0) | Acyl carrier protein + ATP + Octanoate (n-C8:0) -> AMP + Octanoyl-ACP (n-C8:0ACP) + Diphosphate | cytosol | 6.2.1. | WP_005010111.1 and WP_005010561.1 | -
Enoyl-[acyl-carrier-protein] reductase (NADPH) (n-C16:1) | H+ + NADPH + Trans-3-cis-9-palmitoleoyl-[acyl-carrier protein] -> Cis-hexadec-9-enoyl-[acyl-carrier protein] (n-C16:1) + NADP+ | cytosol | 1.3.1.10 | WP_084603951.1 | -
Enoyl-[acyl-carrier-protein] reductase (NADPH) (n-C16:0) | H+ + NADPH + Trans-Hexadec-2-enoyl-[acyl-carrier protein] -> NADP+ + Palmitoyl-ACP (n-C16:0ACP) | cytosol | 1.3.1.10 | WP_084603951.1 | -
Enoyl-[acyl-carrier-protein] reductase (NADPH) (n-C14:0) | H+ + NADPH + Trans-Tetradec-2-enoyl-[acyl-carrier protein] -> Myristoyl-ACP (n-C14:0ACP) + NADP+ | cytosol | 2.3.1.86 | WP_084603951.1 | -
Enoyl-[acyl-carrier-protein] reductase (NADPH) (n-C12:0) | H+ + NADPH + Trans-Dodec-2-enoyl-[acyl-carrier protein] -> Dodecanoyl-ACP (n-C12:0ACP) + NADP+ | cytosol | 2.3.1.86 | WP_084603951.1 | -
Enoyl-[acyl-carrier-protein] reductase (NADPH) (n-C10:0) | H+ + NADPH + Trans-Dec-2-enoyl-[acyl-carrier protein] -> Decanoyl-ACP (n-C10:0ACP) + NADP+ | cytosol | 2.3.1.86 | WP_084603951.1 | -
Trans-2-decenoyl-ACP isomerase | Trans-Dec-2-enoyl-[acyl-carrier protein] <-> Cis-dec-3-enoyl-[acyl-carrier protein] (n-C10:1) | cytosol | - | WP_005006109.1 | -
3-oxoacyl-[acyl-carrier-protein] synthase (n-C12:1) | Cis-dec-3-enoyl-[acyl-carrier protein] (n-C10:1) + H+ + Malonyl-[acyl-carrier protein] -> 3-oxo-cis-dodec-5-enoyl-[acyl-carrier protein] + Acyl carrier protein + CO2 | cytosol | 2.3.1.41 | WP_005007463.1 or WP_042251114.1 or WP_042251116.1 | -
3-oxoacyl-[acyl-carrier-protein] reductase (n-C12:1) | 3-oxo-cis-dodec-5-enoyl-[acyl-carrier protein] + H+ + NADPH -> (R)-3-hydroxy-cis-dodec-5-enoyl-[acyl-carrier protein] + NADP+ | cytosol | 1.1.1.100 | WP_005010562.1 | -
3-hydroxyacyl-[acyl-carrier-protein] dehydratase (n-C12:1) | (R)-3-hydroxy-cis-dodec-5-enoyl-[acyl-carrier protein] -> H2O + Trans-3-cis-5-dodecenoyl-[acyl-carrier protein] | cytosol | 4.2.1.61 | WP_005006109.1 | -
Enoyl-[acyl-carrier-protein] reductase (NADH) (n-C12:1) | H+ + NADH + Trans-3-cis-5-dodecenoyl-[acyl-carrier protein] -> Cis-dodec-5-enoyl-[acyl-carrier protein] (n-C12:1) + NAD+ | cytosol | 1.3.1.9 | WP_084603951.1 | -
3-oxoacyl-[acyl-carrier-protein] synthase (n-C14:1) | Cis-dodec-5-enoyl-[acyl-carrier protein] (n-C12:1) + H+ + Malonyl-[acyl-carrier protein] -> 3-oxo-cis-myristol-7-eoyl-[acyl-carrier protein] + Acyl carrier protein + CO2 | cytosol | 2.3.1.41 | WP_005007463.1 or WP_042251114.1 or WP_042251116.1 | -
3-oxoacyl-[acyl-carrier-protein] reductase (n-C14:1) | 3-oxo-cis-myristol-7-eoyl-[acyl-carrier protein] + H+ + NADPH -> (R)-3-hydroxy-cis-myristol-7-eoyl-[acyl-carrier protein] + NADP+ | cytosol | 1.1.1.100 | WP_005010562.1 | -
3-hydroxyacyl-[acyl-carrier-protein] dehydratase (n-C14:1) | (R)-3-hydroxy-cis-myristol-7-eoyl-[acyl-carrier protein] -> H2O + Trans-3-cis-7-myristoleoyl-[acyl-carrier protein] | cytosol | 4.2.1.61 | WP_005006109.1 | -
Enoyl-[acyl-carrier-protein] reductase (NADH) (n-C14:1) | H+ + NADH + Trans-3-cis-7-myristoleoyl-[acyl-carrier protein] -> NAD+ + Cis-tetradec-7-enoyl-[acyl-carrier protein] (n-C14:1) | cytosol | 1.3.1.9 | WP_084603951.1 | -
Enoyl-[acyl-carrier-protein] reductase (NADPH) (n-C14:1) | H+ + NADPH + Trans-3-cis-7-myristoleoyl-[acyl-carrier protein] -> NADP+ + Cis-tetradec-7-enoyl-[acyl-carrier protein] (n-C14:1) | cytosol | 1.3.1.10 | WP_084603951.1 | -
Enoyl-[acyl-carrier-protein] reductase (NADPH) (n-C12:1) | H+ + NADPH + Trans-3-cis-5-dodecenoyl-[acyl-carrier protein] -> Cis-dodec-5-enoyl-[acyl-carrier protein] (n-C12:1) + NADP+ | cytosol | 1.3.1.10 | WP_084603951.1 | -
Enoyl-[acyl-carrier-protein] reductase (NADPH) (n-C8:0) | H+ + NADPH + Trans-Oct-2-enoyl-[acyl-carrier protein] -> NADP+ + Octanoyl-ACP (n-C8:0ACP) | cytosol | 2.3.1.86 | WP_084603951.1 | -
Enoyl-[acyl-carrier-protein] reductase (NADPH) (n-C6:0) | H+ + NADPH + Trans-Hex-2-enoyl-[acyl-carrier protein] -> Hexanoyl-ACP (n-C6:0ACP) + NADP+ | cytosol | 2.3.1.86 | WP_084603951.1 | -
Enoyl-[acyl-carrier-protein] reductase (NADPH) (n-C4:0) | But-2-enoyl-[acyl-carrier protein] + H+ + NADPH -> Butyryl-ACP (n-C4:0ACP) + NADP+ | cytosol | 2.3.1.86 | WP_084603951.1 | -
D-alanine-D-alanine ligase (reversible) | 2 D-Alanine + ATP <-> ADP + D-Alanyl-D-alanine + H+ + Phosphate | cytosol | 6.3.2.4 | WP_042252750.1 | -
UDP-N-acetylmuramoyl-L-alanyl-D-glutamyl-meso-2,6-diaminopimeloyl-D-alanyl-D-alanine synthetase | D-Alanyl-D-alanine + ATP + UDP-N-acetylmuramoyl-L-alanyl-D-gamma-glutamyl-meso-2,6-diaminopimelate -> ADP + H+ + Phosphate + UDP-N-acetylmuramoyl-L-alanyl-D-glutamyl-meso-2,6-diaminopimeloyl-D-alanyl-D-alanine | cytosol | 6.3.2.10 | WP_005005706.1 | -
Phospho-N-acetylmuramoyl-pentapeptide-transferase (meso-2,6-diaminopimelate) | Undecaprenyl phosphate + UDP-N-acetylmuramoyl-L-alanyl-D-glutamyl-meso-2,6-diaminopimeloyl-D-alanyl-D-alanine -> Undecaprenyl-diphospho-N-acetylmuramoyl-L-alanyl-D-glutamyl-meso-2,6-diaminopimeloyl-D-alanyl-D-alanine + UMP | cytosol | 2.7.8.13 | WP_005005707.1 | -
UDP-N-acetylglucosamine-N-acetylmuramyl-(pentapeptide)pyrophosphoryl-undecaprenol N-acetylglucosamine transferase | UDP-N-acetyl-D-glucosamine + Undecaprenyl-diphospho-N-acetylmuramoyl-L-alanyl-D-glutamyl-meso-2,6-diaminopimeloyl-D-alanyl-D-alanine -> H+ + Undecaprenyl-diphospho-N-acetylmuramoyl-(N-acetylglucosamine)-L-ala-D-glu-meso-2,6-diaminopimeloyl-D-ala-D-ala + UDP | cytosol | 2.4.1.227 | WP_005005713.1 | -
Fatty-acid-CoA thioesterase (decanoate) | Decanoyl-CoA (n-C10:0CoA) + H2O -> CoA + Decanoate (n-C10:0) + H+ | cytosol | 3.1.2.2 | - | -
Fatty-acid-CoA thioesterase (octanoate) | H2O + Octanoyl-CoA (n-C8:0CoA) -> CoA + H+ + Octanoate (n-C8:0) | cytosol | - | - | -
Fatty-acid-CoA ligase (tetradecanoate transport via vectoral Co-A coupling) | ATP [cytosol] + CoA [cytosol] + H+ [periplasm] + Tetradecanoate (n-C14:0) [periplasm] -> AMP [cytosol] + H+ [cytosol] + Diphosphate [cytosol] + Tetradecanoyl-CoA (n-C14:0CoA) [cytosol] | several | - | - | -
Fatty-acid-CoA thioesterase (tetradecanoate) | H2O + Tetradecanoyl-CoA (n-C14:0CoA) -> CoA + H+ + Tetradecanoate (n-C14:0) | cytosol | 3.1.2.2 | - | -
Fatty-acid-CoA ligase (tetradecenoate transport via vectoral Co-A coupling) | ATP [cytosol] + CoA [cytosol] + H+ [periplasm] + Tetradecenoate (n-C14:1) [periplasm] -> AMP [cytosol] + H+ [cytosol] + Diphosphate [cytosol] + Tetradecenoyl-CoA (n-C14:1CoA) [cytosol] | several | - | - | -
Fatty-acid-CoA thioesterase (tetradecenoate) | H2O + Tetradecenoyl-CoA (n-C14:1CoA) -> CoA + H+ + Tetradecenoate (n-C14:1) | cytosol | - | - | -
Fatty-acid-CoA ligase (hexadecenoate transport via vectoral Co-A coupling) | ATP [cytosol] + CoA [cytosol] + H+ [periplasm] + Hexadecenoate (n-C16:1) [periplasm] -> AMP [cytosol] + H+ [cytosol] + Hexadecenoyl-CoA (n-C16:1CoA) [cytosol] + Diphosphate [cytosol] | several | - | - | -
Fatty-acid-CoA thioesterase (hexadecenoate) | H2O + Hexadecenoyl-CoA (n-C16:1CoA) -> CoA + H+ + Hexadecenoate (n-C16:1) | cytosol | - | - | -
Glucosamine-1-phosphate N-acetyltransferase | Acetyl-CoA + D-Glucosamine 1-phosphate -> N-Acetyl-D-glucosamine 1-phosphate + CoA + H+ | cytosol | 2.3.1.157 | WP_005006506.1 or WP_005007341.1 or WP_005011737.1 or WP_005011740.1 | -
UDP-N-acetylglucosamine diphosphorylase | N-Acetyl-D-glucosamine 1-phosphate + H+ + UTP -> Diphosphate + UDP-N-acetyl-D-glucosamine | cytosol | 2.7.7.23 | WP_005006506.1 or WP_005007341.1 or WP_005011737.1 or WP_005011740.1 | -
UDP-N-acetylglucosamine 1-carboxyvinyltransferase | Phosphoenolpyruvate + UDP-N-acetyl-D-glucosamine -> Phosphate + UDP-N-acetyl-3-O-(1-carboxyvinyl)-D-glucosamine | cytosol | 2.5.1.7 | WP_005007713.1 | -
UDP-N-acetylenolpyruvoylglucosamine reductase | H+ + NADPH + UDP-N-acetyl-3-O-(1-carboxyvinyl)-D-glucosamine -> NADP+ + UDP-N-acetylmuramate | cytosol | 1.3.1.98 | WP_084604045.1 | -
UDP-N-acetylmuramoyl-L-alanine synthetase | L-Alanine + ATP + UDP-N-acetylmuramate -> ADP + H+ + Phosphate + UDP-N-acetylmuramoyl-L-alanine | cytosol | 6.3.2.8 | WP_005005714.1 | -
UDP-N-acetylmuramoyl-L-alanyl-D-glutamate synthetase | ATP + D-Glutamate + UDP-N-acetylmuramoyl-L-alanine -> ADP + H+ + Phosphate + UDP-N-acetylmuramoyl-L-alanyl-D-glutamate | cytosol | 6.3.2.9 | WP_052338286.1 | -
UDP-N-acetylmuramoyl-L-alanyl-D-glutamyl-meso-2,6-diaminopimelate synthetase | Meso-2,6-Diaminoheptanedioate + ATP + UDP-N-acetylmuramoyl-L-alanyl-D-glutamate -> ADP + H+ + Phosphate + UDP-N-acetylmuramoyl-L-alanyl-D-gamma-glutamyl-meso-2,6-diaminopimelate | cytosol | 6.3.2.13 | WP_005005705.1 | -
Alpha-D-glucose cytidylyltransferase | CTP + D-Glucose 1-phosphate + H+ <-> Diphosphate + CDP-glucose | cytosol | 2.7.7.33 | - | -
CDP glucose 4 6 dehydratase | CDP-glucose -> H2O + CDP-4-dehydro-6-deoxy-D-glucose | cytosol | 4.2.1.45 | - | -
CDP 4 dehydro 6 deoxyglucose reductase | H+ + NADH + CDP-4-dehydro-6-deoxy-D-glucose -> H2O + NAD+ + CDP-4-dehydro-3-6-dideoxy-D-glucose | cytosol | - | - | -
CDP abequose synthase | H+ + NADH + CDP-4-dehydro-3-6-dideoxy-D-glucose -> NAD+ + CDP-abequose | cytosol | - | - | -
Glucose-1-phosphate thymidylyltransferase | DTTP + D-Glucose 1-phosphate + H+ -> DTDPglucose + Diphosphate | cytosol | 2.7.7.24 | WP_005005299.1 | -
DTDPglucose 4,6-dehydratase | DTDPglucose -> DTDP-4-dehydro-6-deoxy-D-glucose + H2O | cytosol | 4.2.1.46 | WP_005005298.1 or WP_005006566.1 or WP_005011602.1 | -
DTDP-4-dehydrorhamnose 3,5-epimerase | DTDP-4-dehydro-6-deoxy-D-glucose -> DTDP-4-dehydro-6-deoxy-L-mannose | cytosol | 5.1.3.13 | WP_042250793.1 | -
DTDP-4-dehydrorhamnose reductase | DTDP-4-dehydro-6-deoxy-L-mannose + H+ + NADPH -> DTDP-L-rhamnose + NADP+ | cytosol | 1.1.1.133 | WP_005005300.1 | -
UTP-glucose-1-phosphate uridylyltransferase (irreversible) | D-Glucose 1-phosphate + H+ + UTP -> Diphosphate + UDPglucose | cytosol | 2.7.7.9 | WP_005010067.1 | -
UDPglucose 6-dehydrogenase | H2O + 2 NAD+ + UDPglucose -> 3 H+ + 2 NADH + UDP-D-glucuronate | cytosol | 1.1.1.22 | WP_005010654.1 | -
Glutamine-fructose-6-phosphate transaminase | D-Fructose 6-phosphate + L-Glutamine -> D-Glucosamine 6-phosphate + L-Glutamate | cytosol | 2.6.1.16 | WP_005011735.1 | -
Phosphoglucosamine mutase | D-Glucosamine 1-phosphate <-> D-Glucosamine 6-phosphate | cytosol | 5.4.2.10 | WP_005006186.1 | -
Glutamate racemase | D-Glutamate <-> L-Glutamate | cytosol | 5.1.1.3 | - | -
O-antigen Acetyl-Transferase | Acetyl-CoA + Undecaprenyl diphosphate galactose-rhamnose-mannose-abequose -> CoA + Undecaprenyl diphosphate galactose-rhamnose-mannose-abequose-acetyl | cytosol | - | - | -
Undecaprenyl-diphosphatase | H2O + Undecaprenyl diphosphate -> H+ + Phosphate + Undecaprenyl phosphate | cytosol | - | - | -
Undecaprenyl phosphate 4-amino-4-deoxy L-arabinose synthase | Undecaprenyl phosphate + Uridine 5''-diphospho-{beta}-4-deoxy-4-amino-L-arabinose -> Undecaprenyl phosphate-4-amino-4-deoxy-L-arabinose + UDP | cytosol | - | WP_005007721.1 | -
GDP-mannose phyrophosphatase | GDP-D-mannose + H2O -> GMP + 2 H+ + D-Mannose 1-phosphate | cytosol | 3.6.1.21 | - | -
Mannose-1-phosphate guanylyltransferase (GDP) | GDP + H+ + D-Mannose 1-phosphate -> GDP-D-mannose + Phosphate | cytosol | 2.7.7.22 | WP_005005623.1 or WP_005005898.1 or WP_005006572.1 | -